Organism: Flavobacterium psychrotolerans. Proteins placed by automatic annotation (unreviewed entries).

Other members. Genes: glgB (DB895_09635, A0A2U1JIM5)

Pathway: glycogen biosynthesis (glycan biosynthesis) in Flavobacterium psychrotolerans.
